# Protein translocation > chloroplast > thylakoid membrane SRP insertion system > SRP43-SRP54 transit complex > component cpSRP43

Organism: Brassica napus
Source: MapMan bin assignment (PLAZA 5.0)

Genes assigned to this bin (2):
- A08p05160
- C08p05400

Identifier: 23.1.7.3.1
Parent bin: Protein translocation > chloroplast > thylakoid membrane SRP insertion system > SRP43-SRP54 transit complex
